7,8-dihydroneopterin triphosphate biosynthesis in Rosa chinensis

Class: Cofactor biosynthesis. Proteins placed by automatic annotation (unreviewed entries).

Sub-pathway: 7,8-dihydroneopterin triphosphate from GTP
Step 1 of 1: GTP cyclohydrolase I (EC 3.5.4.16). Genes: RchiOBHm_Chr6g0283751 (A0A2P6PU64)
  GTP + H2O = 7,8-dihydroneopterin 3'-triphosphate + formate + H(+) [RHEA:17473]
